A KEGG organism pathway
Organism: Psychroserpens sp. NJDZ02 (Prokaryotes > Bacteria > Bacteroidota > Psychroserpens)
Projected from a reference pathway through KEGG orthologs, so not all of it need apply to this organism.

[Reactions]
3-Oxo-OPC8-CoA => OPC6-CoA. OPC6-CoA + Acetyl-CoA <=> CoA + 3-Oxo-OPC8-CoA (R07891, EC 2.3.1.16). Catalysed by acetyl-CoA acyltransferase: E9099_12495.
3-Oxo-OPC6-CoA => OPC4-CoA. OPC4-CoA + Acetyl-CoA <=> CoA + 3-Oxo-OPC6-CoA (R07895, EC 2.3.1.16). Catalysed by acetyl-CoA acyltransferase: E9099_12495.
3-Oxo-OPC4-CoA => (+)-7-Isojasmonic acid CoA. (+)-7-Isojasmonic acid CoA + Acetyl-CoA <=> CoA + 3-Oxo-OPC4-CoA (R07899, EC 2.3.1.16). Catalysed by acetyl-CoA acyltransferase: E9099_12495.
Phosphatidylcholine => (9Z,12Z,15Z)-Octadecatrienoic acid. Phosphatidylcholine + H2O <=> 1-Acyl-sn-glycero-3-phosphocholine + (9Z,12Z,15Z)-Octadecatrienoic acid (R07859, EC 3.1.1.4). Catalysed by phospholipase A1/A2: E9099_12080.
Phosphatidylcholine => (9Z,12Z,15Z)-Octadecatrienoic acid. Phosphatidylcholine + H2O <=> 2-Acyl-sn-glycero-3-phosphocholine + (9Z,12Z,15Z)-Octadecatrienoic acid (R07860, EC 3.1.1.32). Catalysed by phospholipase A1/A2: E9099_12080.

This pathway is alpha-Linolenic acid metabolism - Psychroserpens sp. NJDZ02.
KEGG pathway psyn00592
Class: Metabolism > Lipid metabolism
